Carbohydrates and related molecules in Brevibacillus laterosporus LMG 15441
Subsystem of EMBL GEMs Brevibacillus laterosporus LMG 15441, a genome-scale metabolic model of Brevibacillus laterosporus LMG 15441. It holds 8 reactions and 9 genes.
The model file names no subsystems; reactions are grouped by the subsystem or pathway that their identifiers have in BiGG, VMH, KEGG or MetaCyc, so a group may be only a fragment of its pathway.

1. Arabinose reductase, EC 1.1.1.2, 1.1.1.21
   L-Arabinose + H+ + NADPH <-> NADP+ + L Arabinitol  (cytosol)
   Genes: WP_003334038.1 or WP_003335157.1

2. Beta glucosidase  cellobiose, EC 3.2.1.21, 3.2.1.74
   H2O + Cellobiose -> 2 D-Glucose  (extracellular space)
   Genes: WP_003334929.1

3. Beta glucosidase  methyl alpha D glucoside, EC 3.2.1.21
   H2O + Alpha Methyl D glucoside -> D-Glucose + Methanol  (extracellular space)
   Genes: WP_003334929.1

4. Beta glucosidase, EC 3.2.1.21
   H2O + Beta Methylglucoside -> D-Glucose + Methanol  (extracellular space)
   Genes: WP_003334929.1

5. FORAMD, EC 3.5.1.49
   H2O + Formamide -> Formate + Ammonium  (cytosol)

6. Methyl cis aconitase
   2-Methylcitrate <-> Methylisocitrate  (cytosol)
   Genes: WP_003333702.1

7. Salicin 6 phosphate glucohydrolase, EC 3.2.1.86
   H2O + Salicin 6-phosphate -> D-Glucose 6-phosphate + 2 Hydroxymethyl phenol  (cytosol)
   Genes: WP_003337034.1 or WP_003337346.1

8. Succinate dehydrogenase
   FADH2 [cytosol] + 2 H+ [extracellular space] + Menaquinone 7 [cytosol] -> FAD [cytosol] + 2 H+ [cytosol] + Menaquinol 7 [cytosol]
   Genes: WP_003334938.1 and WP_003334940.1 and WP_003334941.1